Pathway: Aminobenzoate degradation - Candidatus Profftia tarda
KEGG pathway ptf00627
Organism: Candidatus Profftia tarda (Prokaryotes > Bacteria > Enterobacteria > Profftia)
Derived from the reference map by orthology, which does not show that the pathway is active here.
Only part of this genome's gene assignments is listed here.
Class: Metabolism > Xenobiotics biodegradation and metabolism

## Reactions
  Phenol => 4-Hydroxybenzoate. 4-Hydroxybenzoate <=> Phenol + CO2 (R01238, EC 4.1.1.61). Catalysed by flavin prenyltransferase: ubiX (PROFFT_A_06160).
